Glycine and Serine Metabolism in Salibacterium halotolerans S7
Subsystem of EMBL GEMs Salibacterium halotolerans S7, a genome-scale metabolic model of Salibacterium halotolerans S7. It holds 9 reactions and 13 genes.
The model file names no subsystems; reactions are grouped by the subsystem or pathway that their identifiers have in BiGG, VMH, KEGG or MetaCyc, so a group may be only a fragment of its pathway.

- NADP+ + D-Serine <=> 2-Aminomalonate semialdehyde + H+ + NADPH in the cytosol. D-serine dehydrogenase, encoded by WP_093338556.1.
- NADP+ + L-Serine <=> 2-Aminomalonate semialdehyde + H+ + NADPH in the cytosol. L-serine dehydrogenase (EC 1.1.1.276), encoded by WP_093338556.1.
- ATP + (R)-Glycerate => D-Glycerate 2-phosphate + ADP + H+ in the cytosol. Glycerate kinase (EC 2.7.1.31), encoded by WP_093337493.1 or WP_093339669.1.
- 3-Phospho-D-glycerate + NAD+ => 3-Phosphohydroxypyruvate + H+ + NADH in the cytosol. Phosphoglycerate dehydrogenase (EC 1.1.1.95), encoded by WP_093334612.1 or WP_093334776.1 or WP_093335517.1.
- 3-Phosphohydroxypyruvate + L-Glutamate => 2-Oxoglutarate + O-Phospho-L-serine in the cytosol. Phosphoserine transaminase (EC 2.6.1.52), encoded by WP_093337794.1.
- H2O + O-Phospho-L-serine => Phosphate + L-Serine in the cytosol. Phosphoserine phosphatase (L-serine) (EC 3.1.3.3), encoded by WP_093339128.1.
- L-Serine + 5,6,7,8-Tetrahydrofolate <=> Glycine + H2O + 5,10-Methylenetetrahydrofolate in the cytosol. Glycine hydroxymethyltransferase, reversible (EC 2.1.2.1), encoded by WP_093339010.1.
- L-Serine => Ammonium + Pyruvate in the cytosol. L-serine deaminase (EC 4.3.1.19), encoded by WP_093338157.1 or (WP_093336802.1 and WP_093336804.1).
- H2O + O2 + Sarcosine => Formaldehyde + Glycine + Hydrogen peroxide in the cytosol. Sarcosine oxidase (EC 1.5.3.1), encoded by WP_093337480.1.

Genes: WP_093338556.1, WP_093339010.1, WP_093337493.1, WP_093339669.1, WP_093334612.1, WP_093334776.1, WP_093335517.1, WP_093337794.1, WP_093339128.1, WP_093337480.1, WP_093338157.1, WP_093336802.1, WP_093336804.1